Clusters of the STRING functional association network
Organism: Niallia circulans

Mixed, incl. Thylakoid, and DivIVA domain: KLV28218.1, KLV28219.1, KLV28220.1, KLV28221.1, KLV28222.1, KLV28223.1
Mixed, incl. Septum formation initiator, and rRNA (cytosine) methyltransferase activity: KLV28196.1, mraZ, rsmH, ftsL, KLV28204.1
Mixed, incl. 3D domain, and Cysteine-type peptidase activity: KLV28398.1, KLV26829.1, KLV26052.1, KLV26061.1, KLV26065.1, KLV25826.1, KLV25752.1, KLV25077.1, ftsE, KLV23470.1, KLV23471.1, KLV22202.1, KLV21583.1
Mixed, incl. Single-species submerged biofilm formation, and 3D domain: KLV26829.1, KLV26061.1, KLV25752.1, ftsE, KLV23470.1, KLV23471.1, KLV22202.1, KLV21583.1
Mixed, incl. Signal peptidase, peptidase S26 , and Domain present in PSD-95, Dlg, and ZO-1/2.: KLV28287.1, lepB, KLV28290.1, KLV28291.1, KLV28292.1, rseP, lepB-2, LepB, KLV23496.1, KLV22683.1, KLV22684.1
Signal peptidase, peptidase S26 , and PDZ domain: lepB, rseP, lepB-2, LepB, KLV22683.1, KLV22684.1
Mixed, incl. ncRNA processing, and Cobalt transport protein: KLV28188.1, rnj, rny, KLV28377.1, KLV28494.1, KLV27780.1, KLV27717.1, KLV27548.1, KLV27549.1, KLV27377.1, KLV26992.1, KLV26993.1, KLV27031.1, rnj-2, KLV25133.1, TsaB, RimI, tsaD, KLV25157.1, cbiO, cbiO-2, ecfT, truA, KLV22520.1, KLV22539.1, cbiO-3, KLV22190.1, KLV22191.1, KLV22192.1, KLV22194.1, KLV22196.1, KLV22197.1, RsmI, trmB, KLV20089.1, KLV17214.1, KLV16407.1, rlmD-2
Mixed, incl. tRNA processing, and Cobalt transport protein: KLV28188.1, KLV28494.1, KLV27780.1, KLV27717.1, KLV27548.1, KLV27549.1, KLV27377.1, KLV27031.1, KLV25133.1, TsaB, RimI, tsaD, cbiO, cbiO-2, ecfT, truA, KLV22520.1, KLV22539.1, cbiO-3, trmB, KLV20089.1, KLV17214.1, KLV16407.1, rlmD-2
Mixed, incl. Cobalt transport protein, and ECF-type riboflavin transporter, S component: KLV28494.1, KLV27780.1, KLV27717.1, KLV27548.1, KLV27549.1, cbiO, cbiO-2, ecfT, truA, KLV22520.1, KLV22539.1, cbiO-3, KLV16407.1
Cobalt transport protein, and Translocase: cbiO, cbiO-2, ecfT, truA, KLV22520.1, KLV22539.1, cbiO-3
Mixed, incl. tRNA threonylcarbamoyladenosine modification, and Met-10+ like-protein: KLV27031.1, KLV25133.1, TsaB, RimI, tsaD, trmB, KLV17214.1, rlmD-2
Mixed, incl. 5-3 exoribonuclease activity, and Receptor: rnj, rny, KLV28377.1, KLV26992.1, KLV26993.1, rnj-2, KLV25157.1, KLV22190.1, KLV22191.1, KLV22192.1, KLV22194.1, KLV22196.1, KLV22197.1, RsmI
Mixed, incl. HDIG domain, and Methyltransferase small domain: rny, KLV28377.1, KLV22194.1, KLV22196.1, KLV22197.1, RsmI
5-3 exoribonuclease activity, and 3-tRNA processing endoribonuclease activity: rnj, KLV26992.1, KLV26993.1, rnj-2, KLV25157.1
Mixed, incl. Pyridine nucleotide metabolic process, and Glycoside metabolic process: BshC, KLV28374.1, KLV27826.1, mgsA, BshB1, bshA, KLV27830.1, KLV27831.1, KLV27832.1, KLV27833.1, panD, KLV27885.1, KLV27485.1, bshB2, KLV27142.1, KLV27344.1, rsfS, KLV27346.1, KLV27347.1, yhbY, yqeH, KLV27351.1, KLV27032.1, NadD, ppnK, KLV25061.1, KLV25062.1, KLV25063.1, nadE, KLV25065.1, KLV24531.1, KLV18122.1, KLV18123.1, KLV18124.1, nadA, KLV18126.1, KLV17410.1
Pyridine nucleotide metabolic process, and Ribosome assembly: KLV28374.1, KLV27344.1, rsfS, KLV27346.1, KLV27347.1, yhbY, yqeH, KLV27351.1, KLV27032.1, NadD, ppnK, KLV25062.1, KLV25063.1, nadE, KLV24531.1, KLV18122.1, KLV18123.1, KLV18124.1, nadA, KLV18126.1
Pyridine nucleotide metabolic process, and Ribosome assembly: KLV28374.1, KLV27344.1, rsfS, KLV27346.1, KLV27347.1, yhbY, yqeH, KLV27351.1, KLV27032.1, NadD, ppnK, KLV25062.1, KLV25063.1, nadE
Pyridine nucleotide metabolic process: KLV28374.1, KLV27032.1, NadD, ppnK, KLV25063.1, nadE
Ribosome assembly, and Nicotinate-nucleotide adenylyltransferase activity: KLV27344.1, rsfS, KLV27346.1, KLV27347.1, yhbY
NAD biosynthetic process, and [2Fe-2S] cluster assembly: KLV18122.1, KLV18123.1, KLV18124.1, nadA, KLV18126.1
Mixed, incl. Glycoside metabolic process, and Pantothenate biosynthesis: BshC, KLV27826.1, mgsA, BshB1, bshA, KLV27830.1, KLV27831.1, KLV27832.1, KLV27833.1, panD, KLV27885.1, KLV27485.1, bshB2, KLV27142.1, KLV17410.1
Bacillithiol metabolic process, and RNA adenylyltransferase activity: mgsA, BshB1, bshA, KLV27830.1, KLV27831.1
Disulphide isomerase, and Glycoside metabolic process: BshC, KLV27885.1, KLV27485.1, bshB2, KLV27142.1, KLV17410.1
Ribonucleoside monophosphate metabolic process, and Arginine biosynthesis: pyrR, KLV28228.1, pyrB, pyrC, carA, carB, KLV28233.1, pyrD, KLV28235.1, pyrE, gmk, fhs, folD, glyA, guaC, gcvPB, gcvPA, gcvT, KLV26864.1, argG, argH, KLV26525.1, KLV26526.1, KLV26527.1, ArgH, KLV26607.1, rocD, gcvH, argF, carB-2, carA-2, KLV26187.1, ArgB, argJ, KLV26190.1, KLV25846.1, KLV25168.1, guaA, purT, RocF, apt, purA, purD, purH, KLV18209.1, purM, purF, purL, purQ, purS, purC, purB, purK, purE, guaB, KLV16977.1
Purine biosynthesis, and Glycine catabolic process: gmk, fhs, folD, glyA, guaC, gcvPB, gcvPA, gcvT, KLV26864.1, KLV26607.1, gcvH, KLV25168.1, guaA, purT, apt, purA, purD, purH, KLV18209.1, purM, purF, purL, purQ, purS, purC, purB, purK, purE, guaB
Purine biosynthesis: gmk, guaC, KLV26607.1, KLV25168.1, guaA, purT, apt, purA, purD, purH, KLV18209.1, purM, purF, purL, purQ, purS, purC, purB, purK, purE, guaB
De novo IMP biosynthetic process: purD, purH, KLV18209.1, purM, purF, purL, purQ, purS, purC, purK, purE
De novo IMP biosynthetic process: purD, KLV18209.1, purM, purF, purQ
GMP biosynthesis, and De novo AMP biosynthetic process: guaC, KLV25168.1, guaA, purA, purB, guaB
Glycine catabolic process, and Tetrahydrofolate interconversion: fhs, folD, glyA, gcvPB, gcvPA, gcvT, gcvH
Arginine biosynthesis, and De novo UMP biosynthetic process: pyrR, KLV28228.1, pyrB, pyrC, carA, carB, KLV28233.1, pyrD, KLV28235.1, pyrE, argG, argH, KLV26525.1, KLV26526.1, KLV26527.1, ArgH, rocD, argF, carB-2, carA-2, KLV26187.1, ArgB, argJ, KLV26190.1, RocF, KLV16977.1
De novo UMP biosynthetic process, and Carbamoyl-phosphate synthase complex: pyrR, KLV28228.1, pyrB, pyrC, carA, carB, KLV28233.1, pyrD, KLV28235.1, pyrE
De novo UMP biosynthetic process: pyrC, KLV28233.1, pyrD, KLV28235.1, pyrE
Arginine biosynthesis, and Arginase family: argG, argH, ArgH, rocD, argF, carB-2, carA-2, KLV26187.1, ArgB, argJ, KLV26190.1, RocF
Arginine biosynthesis: argG, argH, ArgH, KLV26187.1, ArgB, argJ, KLV26190.1
Alanine, aspartate and glutamate metabolism, and Proline metabolic process: KLV28432.1, KLV27792.1, KLV27837.1, KLV28044.1, proA, pruA, KLV27425.1, ProC, KLV26909.1, KLV26292.1, KLV25951.1, KLV25780.1, KLV25098.1, gltD, GlnA, KLV23454.1, glmS, Dat, glsA, glnA
Nitrogen metabolism, and Taurine and hypotaurine metabolism: KLV28432.1, KLV27792.1, KLV26909.1, KLV26292.1, KLV25098.1, gltD, GlnA, KLV23454.1, glmS, glsA, glnA
Oxidoreductase activity, acting on the CH-NH2 group of donors, NAD or NADP as acceptor, and Ammonia ligase activity: KLV27792.1, KLV26909.1, KLV25098.1, gltD, GlnA
Proline metabolic process: KLV28044.1, proA, pruA, KLV27425.1, ProC, KLV25951.1
Amino-acid biosynthesis, and ACT domain: asd, dapG, dapA, KLV28587.1, lysA, aroC, KLV27813.1, AroH, KLV27816.1, AroA, dapB, KLV27928.1, KLV28033.1, KLV28034.1, TrpD, KLV28036.1, KLV28037.1, trpB, KLV28039.1, AroE, DapA, KLV27034.1, KLV26722.1, KLV26794.1, KLV26500.1, KLV26301.1, KLV26302.1, KLV26303.1, KLV26403.1, KLV26373.1, KLV26055.1, KLV25755.1, KLV25794.1, dapD, serC, ilvB, ilvN, ilvC, KLV24475.1, LeuB, leuC, leuD, KLV24529.1, pheA, ilvD, KLV22530.1, aroF
